Organism: Zea mays Oh7B
Source: MaizeGDB_E2P2_Oh7B E2P2 pathway table (computationally predicted pathway/genome database)

Reactions in order:
1. ATP + CMP <=> ADP + CDP (EC 2.7.4.14, 2.7.4.25)
   enzyme: UMP/CMP kinase, encoded by Zm00038ab196150, Zm00038ab262010, Zm00038ab275180, Zm00038ab429230
2. ATP + CDP => ADP + CTP (EC 2.7.4.6)
   enzyme: nucleoside-diphosphate kinase, encoded by Zm00038ab024450, Zm00038ab083710, Zm00038ab185140, Zm00038ab304680, Zm00038ab329420, Zm00038ab353620, Zm00038ab385620, Zm00038ab431400

Genes (12): Zm00038ab196150, Zm00038ab262010, Zm00038ab275180, Zm00038ab429230, Zm00038ab024450, Zm00038ab083710, Zm00038ab185140, Zm00038ab304680, Zm00038ab329420, Zm00038ab353620, Zm00038ab385620, Zm00038ab431400

This is the pathway CMP phosphorylation

Identifier: PWY-7205
Pathway class: Pyrimidine Nucleotide Salvage
Linked pathways: CMP -> pyrimidine ribonucleosides salvage I
Evidence in the reference record: experimental
